Fatty acid beta-oxidation in Eurypyga helias

Class: Lipid metabolism. Proteins placed by automatic annotation (unreviewed entries).

Member: carnitine O-palmitoyltransferase (EC 2.3.1.21); carnitine O-octanoyltransferase (EC 2.3.1.137). Genes: N326_07851 (A0A093IEA7)
  (R)-carnitine + hexadecanoyl-CoA = O-hexadecanoyl-(R)-carnitine + CoA [RHEA:12661]
  octanoyl-CoA + (R)-carnitine = O-octanoyl-(R)-carnitine + CoA [RHEA:17177]
  4,8-dimethylnonanoyl-CoA + (R)-carnitine = O-4,8-dimethylnonanoyl-(R)-carnitine + CoA [RHEA:44860]
  (9Z)-tetradecenoyl-CoA + (R)-carnitine = O-(9Z)-tetradecenoyl-(R)-carnitine + CoA [RHEA:44848]
  tetradecanoyl-CoA + (R)-carnitine = O-tetradecanoyl-(R)-carnitine + CoA [RHEA:44832]
  eicosanoyl-CoA + (R)-carnitine = O-eicosanoyl-(R)-carnitine + CoA [RHEA:44844]
  (5Z)-tetradecenoyl-CoA + (R)-carnitine = O-(5Z)-tetradecenoyl-(R)-carnitine + CoA [RHEA:44852]
  dodecanoyl-CoA + (R)-carnitine = O-dodecanoyl-R-carnitine + CoA [RHEA:40279]
  decanoyl-CoA + (R)-carnitine = O-decanoyl-(R)-carnitine + CoA [RHEA:44828]
  (R)-carnitine + octadecanoyl-CoA = O-octadecanoyl-(R)-carnitine + CoA [RHEA:44840]
  (R)-carnitine + (9Z)-octadecenoyl-CoA = O-(9Z)-octadecenoyl-(R)-carnitine + CoA [RHEA:44856]
Member: carnitine O-octanoyltransferase (EC 2.3.1.137). Genes: N326_01261 (A0A093J3Z5)
  octanoyl-CoA + (R)-carnitine = O-octanoyl-(R)-carnitine + CoA [RHEA:17177]
  4,8-dimethylnonanoyl-CoA + (R)-carnitine = O-4,8-dimethylnonanoyl-(R)-carnitine + CoA [RHEA:44860]
